Organism: Homo sapiens

Components:
FAAH (Fatty-acid amide hydrolase 1, UniProt O00519)
ADCY3 (Adenylate cyclase type 3, UniProt O60266)
CYP19A1 (Aromatase, UniProt P11511)
CD200 (OX-2 membrane glycoprotein, UniProt P41217)
SLC4A8 (Electroneutral sodium bicarbonate exchanger 1, UniProt Q2Y0W8)
SGK3 (Serine/threonine-protein kinase Sgk3, UniProt Q96BR1)
TM2D1 (TM2 domain-containing protein 1, UniProt Q9BX74)
PCNX3 (Pecanex-like protein 3, UniProt Q9H6A9)
TMX2 (Thioredoxin-related transmembrane protein 2, UniProt Q9Y320)

hu.MAP: huMAP3_11507.1
Evidence: machine learning method evidence used in automatic assertion (ECO:0008004)

Complex: Predicted complex ADCY3-CD200-CYP19A1-FAAH and others
Complex Portal accession: CPX-14456